# Redox homeostasis > glutathione-based redox regulation > glutathione biosynthesis

Organism: Avicennia marina
Source: MapMan bin assignment (PLAZA 5.0)

Redox homeostasis > glutathione-based redox regulation > glutathione biosynthesis > gamma-glutamyl:cysteine ligase (1):
- MSTRG.13837

Redox homeostasis > glutathione-based redox regulation > glutathione biosynthesis > glutathione synthetase (GS) (1):
MSTRG.8108

Identifier: 10.3.1
Parent bin: Redox homeostasis > glutathione-based redox regulation
Child terms with annotated genes: Redox homeostasis > glutathione-based redox regulation > glutathione biosynthesis > gamma-glutamyl:cysteine ligase (1); Redox homeostasis > glutathione-based redox regulation > glutathione biosynthesis > glutathione synthetase (GS) (1)
